Regulon: Jcr4S08475.20 targets
Species: Jatropha curcas
Database: PlantRegMap
Method: promoter scan with the factor's binding motif, no further support

Genes with the motif in their promoter (1633):
Jcr4S16266.10 Jcr4S11323.20 Jcr4S00608.100 Jcr4S05670.10 Jcr4S01723.10 Jcr4S02396.10 Jcr4S03870.40 Jcr4S02569.30 Jcr4S09311.10 Jcr4S01183.30 Jcr4S07078.10 Jcr4S04827.20 Jcr4S12652.10 Jcr4U38687.10 Jcr4S01060.60 Jcr4S00326.40 Jcr4S08794.10 Jcr4S00593.150 Jcr4S18891.20 Jcr4S09168.30 Jcr4S26704.20 Jcr4S23905.10 Jcr4S12902.10 Jcr4S00190.60 Jcr4S08730.10
Jcr4S12670.10 Jcr4S09495.10 Jcr4S01746.40 Jcr4S09926.20 Jcr4S00106.70 Jcr4S01290.20 Jcr4S10687.10 Jcr4S07974.40 Jcr4U33370.10 Jcr4U37969.10 Jcr4S07033.10 Jcr4S05563.20 Jcr4S11296.20 Jcr4S07071.50 Jcr4S19224.10 Jcr4S01864.30 Jcr4S16323.10 Jcr4S00487.20 Jcr4S16063.20 Jcr4S06334.10 Jcr4S01818.70 Jcr4S23187.10 Jcr4S06407.10 Jcr4S03542.40 Jcr4S04416.10
Jcr4S01547.40 Jcr4S02302.70 Jcr4S00025.220 Jcr4S26863.20 Jcr4S01802.10 Jcr4S13510.10 Jcr4S26582.30 Jcr4S09514.20 Jcr4S04434.30 Jcr4S07189.20 Jcr4S02357.60 Jcr4S00027.20 Jcr4S23808.20 Jcr4S05768.10 Jcr4S00071.150 Jcr4S00132.210 Jcr4S09338.30 Jcr4S11026.20 Jcr4S07598.20 Jcr4S07432.20 Jcr4S02598.10 Jcr4S01406.20 Jcr4U33294.10 Jcr4S01104.70 Jcr4S22097.10
Jcr4S00149.30 Jcr4S01892.50 Jcr4S00632.90 Jcr4S08715.30 Jcr4S00005.260 Jcr4S26244.10 Jcr4S24963.20 Jcr4S10821.10 Jcr4S12954.10 Jcr4S00578.30 Jcr4S01153.40 Jcr4S00014.10 Jcr4S03351.20 Jcr4S04436.10 Jcr4S03270.10 Jcr4S11208.20 Jcr4S12364.10 Jcr4S11977.10 Jcr4S00624.30 Jcr4S10321.10 Jcr4S18549.10 Jcr4S08271.10 Jcr4S00043.140 Jcr4S11883.20 Jcr4S07230.10
Jcr4U28938.30 Jcr4S01295.50 Jcr4S05576.10 Jcr4S09708.10 Jcr4S02357.90 Jcr4S08550.10 Jcr4S00228.80 Jcr4S22673.20 Jcr4S10991.30 Jcr4S20650.10 Jcr4S10075.10 Jcr4S04181.30 Jcr4S12116.10 Jcr4S08333.20 Jcr4S08093.10 Jcr4S10935.30 Jcr4S03405.40 Jcr4S01129.10 Jcr4S09496.20 Jcr4S01137.40 Jcr4S02703.40 Jcr4S16934.10 Jcr4S00433.100 Jcr4S13599.30 Jcr4S00431.20
Jcr4S05190.30 Jcr4S00418.80 Jcr4S27519.10 Jcr4S02821.20 Jcr4S20427.20 Jcr4S09275.10 Jcr4S07616.30 Jcr4S05157.10 Jcr4S05003.30 Jcr4S11019.20 Jcr4S00508.40 Jcr4S19755.10 Jcr4S11157.10 Jcr4S08326.40 Jcr4S00283.50 Jcr4S00083.110 Jcr4S20921.10 Jcr4U31552.20 Jcr4S00202.60 Jcr4S00213.40 Jcr4S07360.40 Jcr4S00003.90 Jcr4S02113.10 Jcr4S03621.10 Jcr4S04620.10
Jcr4S02862.100 Jcr4S04711.20 Jcr4S26250.10 Jcr4S00025.140 Jcr4U28909.10 Jcr4U29892.10 Jcr4S09742.20 Jcr4S24070.30 Jcr4S09818.10 Jcr4S00813.10 Jcr4S16878.20 Jcr4S00904.20 Jcr4S06034.20 Jcr4S12478.20 Jcr4S08451.10 Jcr4S02445.10 Jcr4S02143.40 Jcr4S01304.30 Jcr4S25433.10 Jcr4S20517.20 Jcr4S01431.90 Jcr4S15071.10 Jcr4S00152.100 Jcr4S06972.30 Jcr4S19476.10
Jcr4S08922.30 Jcr4S09208.30 Jcr4S07729.20 Jcr4S12216.20 Jcr4S11687.10 Jcr4S11067.50 Jcr4S27315.10 Jcr4S00141.80 Jcr4S00432.60 Jcr4S04186.30 Jcr4S00441.50 Jcr4S00344.30 Jcr4S04289.10 Jcr4U29873.10 Jcr4S00560.70 Jcr4S01556.70 Jcr4S12498.10 Jcr4U38387.10 Jcr4S20316.10 Jcr4S07229.30 Jcr4U32404.10 Jcr4S01524.50 Jcr4S01880.90 Jcr4S13764.70 Jcr4S10909.20
Jcr4S00409.170 Jcr4S09530.20 Jcr4S06263.20 Jcr4S06437.30 Jcr4S00458.150 Jcr4S23916.10 Jcr4S04071.30 Jcr4S00250.50 Jcr4S03325.50 Jcr4S00168.80 Jcr4S07415.10 Jcr4S12728.20 Jcr4S08275.30 Jcr4S03324.40 Jcr4S01588.20 Jcr4S04587.40 Jcr4S13852.30 Jcr4S25892.10 Jcr4S03390.10 Jcr4S00284.110 Jcr4S03430.20 Jcr4S13916.10 Jcr4S14974.20 Jcr4S00884.10 Jcr4S18591.10
Jcr4U31745.10 Jcr4U29619.10 Jcr4S00215.90 Jcr4S06342.20 Jcr4S04316.70 Jcr4S08586.10 Jcr4S05175.50 Jcr4U30466.10 Jcr4S04200.20 Jcr4U38769.10 Jcr4S01770.70 Jcr4S00679.140 Jcr4S13590.30 Jcr4S01526.60 Jcr4S00703.30 Jcr4S20147.10 Jcr4S01932.20 Jcr4S15874.20 Jcr4S00373.10 Jcr4S06516.20 Jcr4S15300.10 Jcr4S21585.10 Jcr4S00030.250 Jcr4S20773.20 Jcr4S02159.70
Jcr4S00841.30 Jcr4S01076.40 Jcr4S13829.20 Jcr4S25805.20 Jcr4S01338.70 Jcr4S04828.30 Jcr4S04683.10 Jcr4S05583.10 Jcr4S08140.20 Jcr4S05976.60 Jcr4S13042.20 Jcr4S21119.20 Jcr4S13585.10 Jcr4S19398.10 Jcr4S00110.100 Jcr4S09779.10 Jcr4S00851.50 Jcr4S04211.30 Jcr4S27979.10 Jcr4S00591.90 Jcr4S13452.20 Jcr4S20768.10 Jcr4S27121.10 Jcr4S18811.10 Jcr4S07125.10
Jcr4S17891.10 Jcr4S20606.10 Jcr4S04750.50 Jcr4S00200.50 Jcr4S21284.20 Jcr4S03347.30 Jcr4S06857.10 Jcr4S05541.20 Jcr4S26080.20 Jcr4S04189.20 Jcr4S01225.30 Jcr4S26241.10 Jcr4S11558.10 Jcr4S03449.10 Jcr4S22036.20 Jcr4S21599.20 Jcr4S04925.70 Jcr4S21509.10 Jcr4S03016.20 Jcr4S18792.20 Jcr4S06785.20 Jcr4S28525.10 Jcr4S01756.60 Jcr4S13814.10 Jcr4S04913.10
Jcr4S00900.50 Jcr4S25022.10 Jcr4S10939.10 Jcr4S06948.10 Jcr4S00028.130 Jcr4S16251.10 Jcr4U29910.30 Jcr4S00424.90 Jcr4S08377.30 Jcr4S17330.10 Jcr4S20398.10 Jcr4S01217.80 Jcr4S00419.30 Jcr4S00008.420 Jcr4U31211.10 Jcr4S08078.20 Jcr4S04376.40 Jcr4S15510.10 Jcr4S00788.30 Jcr4S08210.20 Jcr4S08010.20 Jcr4S04342.30 Jcr4S05442.20 Jcr4S01403.30 Jcr4S01235.30
Jcr4U29442.20 Jcr4S14696.10 Jcr4S12995.20 Jcr4S04503.20 Jcr4S02311.10 Jcr4S13824.10 Jcr4U30375.10 Jcr4U30963.20 Jcr4S16617.10 Jcr4S00378.110 Jcr4S21318.10 Jcr4U30019.10 Jcr4S01586.60 Jcr4S05561.20 Jcr4S05184.10 Jcr4S16461.10 Jcr4S13007.10 Jcr4S04717.10 Jcr4S16300.20 Jcr4S02264.30 Jcr4S09458.40 Jcr4S00168.140 Jcr4S09831.30 Jcr4S03534.60 Jcr4S22752.10
Jcr4S01902.10 Jcr4S00762.10 Jcr4S05078.40 Jcr4S00845.30 Jcr4U31460.10 Jcr4S16131.50 Jcr4S00130.20 Jcr4S10708.10 Jcr4S01214.60 Jcr4S10365.30 Jcr4S16172.10 Jcr4S13590.50 Jcr4S18985.10 Jcr4S00752.20 Jcr4U36149.10 Jcr4S13438.10 Jcr4S02031.20 Jcr4U36607.10 Jcr4S05507.30 Jcr4S08772.30 Jcr4S00053.140 Jcr4S15756.10 Jcr4S12044.20 Jcr4S02768.20 Jcr4S00003.210
Jcr4S20032.40 Jcr4S25747.10 Jcr4S02039.20 Jcr4S08280.20 Jcr4S13108.20 Jcr4S28332.30 Jcr4S12636.20 Jcr4S06291.30 Jcr4U31704.10 Jcr4S03773.40 Jcr4S01681.30 Jcr4S00398.40 Jcr4S11044.20 Jcr4S07314.10 Jcr4S12659.10 Jcr4S27603.20 Jcr4U30556.20 Jcr4S01945.40 Jcr4S27450.10 Jcr4S15637.10 Jcr4S01827.10 Jcr4S00476.10 Jcr4S09742.10 Jcr4S01008.40 Jcr4S03534.50
Jcr4S21632.10 Jcr4S28390.10 Jcr4S14764.10 Jcr4S00317.60 Jcr4S22659.10 Jcr4S00750.60 Jcr4S17056.10 Jcr4S01423.10 Jcr4S14713.10 Jcr4S24539.10 Jcr4S27606.10 Jcr4S10939.30 Jcr4S00496.30 Jcr4S12074.10 Jcr4S03495.10 Jcr4S00739.80 Jcr4S26557.20 Jcr4S07493.20 Jcr4S11394.10 Jcr4S00238.110 Jcr4S20300.10 Jcr4S00098.90 Jcr4U31060.30 Jcr4S00121.50 Jcr4S15472.10
Jcr4S04883.20 Jcr4S09315.20 Jcr4U32968.10 Jcr4S24296.10 Jcr4S14483.10 Jcr4S06976.10 Jcr4S01781.100 Jcr4S02295.30 Jcr4S19481.20 Jcr4S05815.10 Jcr4S25985.10 Jcr4S09789.10 Jcr4S02118.10 Jcr4S11767.10 Jcr4S03885.30 Jcr4S00661.60 Jcr4S01431.30 Jcr4S03405.30 Jcr4S21697.10 Jcr4S04149.70 Jcr4S02965.10 Jcr4S10446.10 Jcr4S01431.40 Jcr4S21738.20 Jcr4U31816.20
Jcr4S15883.70 Jcr4U30956.10 Jcr4S07974.30 Jcr4S16937.10 Jcr4S00495.80 Jcr4S26577.20 Jcr4S01302.100 Jcr4S00146.60 Jcr4S20959.10 Jcr4S02248.40 Jcr4S13882.10 Jcr4S16048.40 Jcr4S13248.10 Jcr4S22870.10 Jcr4S16216.10 Jcr4S00353.40 Jcr4U30704.10 Jcr4S02274.20 Jcr4S03553.10 Jcr4S00006.110 Jcr4S05492.30 Jcr4S02024.10 Jcr4S01135.40 Jcr4S01291.10 Jcr4S05528.70
Jcr4S16409.20 Jcr4S12199.10 Jcr4S05638.20 Jcr4S01004.50 Jcr4S02553.30 Jcr4S06467.10 Jcr4S00360.100 Jcr4S16131.40 Jcr4S04481.20 Jcr4S09302.10 Jcr4S00922.110 Jcr4S09252.10 Jcr4S00126.180 Jcr4S01391.10 Jcr4S15821.20 Jcr4S07748.10 Jcr4S01020.10 Jcr4S04296.20 Jcr4U34334.10 Jcr4S00529.20 Jcr4S09837.10 Jcr4S01285.60 Jcr4S06307.20 Jcr4S18136.10 Jcr4S12495.20
Jcr4S21283.30 Jcr4S11985.20 Jcr4S06661.50 Jcr4U29018.10 Jcr4S26501.20 Jcr4U33134.10 Jcr4S20477.20 Jcr4S00642.40 Jcr4S04090.10 Jcr4S01697.20 Jcr4S11739.10 Jcr4S01272.40 Jcr4U34605.10 Jcr4S21406.20 Jcr4S00642.80 Jcr4S00404.70 Jcr4S00582.130 Jcr4S00153.90 Jcr4S07450.10 Jcr4S00643.20 Jcr4S01797.40 Jcr4S04148.10 Jcr4S01888.20 Jcr4S09451.20 Jcr4S01707.10
Jcr4S02742.30 Jcr4S25597.10 Jcr4S00174.30 Jcr4S27838.10 Jcr4S06393.60 Jcr4S03795.40 Jcr4S06788.40 Jcr4S02589.10 Jcr4S03723.30 Jcr4S27829.10 Jcr4S00156.90 Jcr4S03779.60 Jcr4S00121.100 Jcr4S13550.10 Jcr4S20894.10 Jcr4S16815.20 Jcr4S19275.10 Jcr4S09857.50 Jcr4S00415.60 Jcr4S17931.10 Jcr4S21616.10 Jcr4S00379.140 Jcr4S05685.10 Jcr4S20525.20 Jcr4S09755.70
Jcr4S02327.20 Jcr4S20689.10 Jcr4U34856.10 Jcr4S05310.40 Jcr4S01352.90 Jcr4S10269.10 Jcr4S04671.10 Jcr4S05095.10 Jcr4S01525.20 Jcr4S11684.10 Jcr4S00356.150 Jcr4S00655.30 Jcr4S00098.130 Jcr4S11953.10 Jcr4S00688.120 Jcr4S20775.20 Jcr4S28228.10 Jcr4S24534.10 Jcr4S02563.10 Jcr4S01472.10 Jcr4S03957.30 Jcr4S26748.20 Jcr4S00220.20 Jcr4S01465.40 Jcr4S05984.10
Jcr4S00857.10 Jcr4S17406.10 Jcr4S05744.10 Jcr4S02169.20 Jcr4S20604.10 Jcr4S08928.10 Jcr4S03948.20 Jcr4S00209.30 Jcr4S00008.130 Jcr4S08211.10 Jcr4S02786.20 Jcr4S02623.40 Jcr4S20368.10 Jcr4S14761.10 Jcr4S05879.10 Jcr4S15204.10 Jcr4S09444.10 Jcr4S27090.20 Jcr4S13645.10 Jcr4S01319.50 Jcr4S16053.20 Jcr4S00146.50 Jcr4S21838.10 Jcr4U30781.10 Jcr4S01003.70
Jcr4S02478.50 Jcr4S00671.20 Jcr4S03075.30 Jcr4S09164.10 Jcr4S02568.20 Jcr4S13795.10 Jcr4S01138.20 Jcr4S05840.10 Jcr4S05759.30 Jcr4S02031.10 Jcr4S05374.20 Jcr4S05852.10 Jcr4S05416.10 Jcr4S02777.20 Jcr4S09589.30 Jcr4S10140.10 Jcr4S07565.10 Jcr4S07536.10 Jcr4S04250.30 Jcr4S28586.10 Jcr4S02457.40 Jcr4S19270.20 Jcr4S01635.10 Jcr4S26168.20 Jcr4S01993.10
Jcr4S00615.100 Jcr4U29311.10 Jcr4S00688.90 Jcr4U29104.20 Jcr4S07279.10 Jcr4S18832.10 Jcr4S00534.100 Jcr4S00758.50 Jcr4S17712.10 Jcr4S20901.10 Jcr4S19518.10 Jcr4S07303.20 Jcr4S00586.60 Jcr4S03839.30 Jcr4S05715.20 Jcr4S02143.50 Jcr4S19519.10 Jcr4S01135.30 Jcr4S05295.10 Jcr4S04208.20 Jcr4S00845.60 Jcr4S01841.40 Jcr4S04125.20 Jcr4S11462.20 Jcr4S01375.20
Jcr4S03252.20 Jcr4S06501.20 Jcr4S11831.10 Jcr4S15947.10 Jcr4S13612.10 Jcr4S09111.20 Jcr4U38594.10 Jcr4S22227.10 Jcr4S07731.30 Jcr4S00785.130 Jcr4U29351.20 Jcr4S09658.10 Jcr4S25232.10 Jcr4S10962.20 Jcr4S20220.30 Jcr4S12546.10 Jcr4S00227.130 Jcr4S09584.10 Jcr4U31027.20 Jcr4S12978.20 Jcr4S19946.10 Jcr4S28643.10 Jcr4S04768.20 Jcr4S01650.70 Jcr4S00361.110
Jcr4S09354.10 Jcr4S01523.100 Jcr4S18641.10 Jcr4S19125.10 Jcr4S01320.60 Jcr4S04766.30 Jcr4S01150.60 Jcr4S00063.120 Jcr4S07366.10 Jcr4S10441.10 Jcr4S02553.10 Jcr4S00646.10 Jcr4S04584.10 Jcr4S13741.20 Jcr4S00220.30 Jcr4S12520.40 Jcr4S07937.10 Jcr4S13419.10 Jcr4U30511.10 Jcr4S09783.20 Jcr4S01461.20 Jcr4S05922.30 Jcr4S03757.40 Jcr4S00062.120 Jcr4S07059.10
Jcr4S19945.20 Jcr4S12631.10 Jcr4S02910.10 Jcr4S01105.40 Jcr4S03197.50 Jcr4S02729.30 Jcr4S00653.10 Jcr4S15426.10 Jcr4S27360.10 Jcr4S20518.20 Jcr4S20641.40 Jcr4S08303.10 Jcr4S00098.40 Jcr4U29374.10 Jcr4S04389.10 Jcr4S00238.120 Jcr4S18999.10 Jcr4S00182.10 Jcr4S01944.40 Jcr4S03347.20 Jcr4S11141.20 Jcr4S00841.60 Jcr4S17326.10 Jcr4S21532.10 Jcr4S07207.10
Jcr4S06420.20 Jcr4S11599.10 Jcr4S11066.10 Jcr4S11499.20 Jcr4S03857.20 Jcr4S13434.10 Jcr4S03461.20 Jcr4S00028.60 Jcr4S04992.40 Jcr4S05989.20 Jcr4S00091.20 Jcr4S28592.20 Jcr4S10447.10 Jcr4S16924.20 Jcr4S04260.10 Jcr4S00647.130 Jcr4S05512.10 Jcr4S26950.10 Jcr4S07718.20 Jcr4S00916.10 Jcr4S20459.10 Jcr4S09904.20 Jcr4S03757.30 Jcr4S00019.20 Jcr4S01760.20
Jcr4S04583.20 Jcr4S14981.10 Jcr4S25917.10 Jcr4S08079.10 Jcr4S01904.80 Jcr4S28431.20 Jcr4S01207.10 Jcr4S00428.20 Jcr4S02560.20 Jcr4U29020.10 Jcr4S00210.30 Jcr4S21577.20 Jcr4S15175.20 Jcr4S09717.20 Jcr4S16852.50 Jcr4S00821.10 Jcr4U29250.10 Jcr4S02146.10 Jcr4S16235.10 Jcr4S00794.50 Jcr4S02162.20 Jcr4S01533.10 Jcr4S19677.10 Jcr4S20754.20 Jcr4S00670.40
Jcr4S02821.30 Jcr4S04858.10 Jcr4S20209.10 Jcr4S01756.10 Jcr4S06756.20 Jcr4S07957.10 Jcr4S01528.20 Jcr4S00007.220 Jcr4U36858.10 Jcr4S09787.30 Jcr4S06801.10 Jcr4S08335.20 Jcr4S06689.10 Jcr4S06994.30 Jcr4S05899.40 Jcr4S13697.10 Jcr4S00027.250 Jcr4S03281.10 Jcr4S04710.10 Jcr4S11435.10 Jcr4S22595.10 Jcr4S00007.400 Jcr4S00337.20 Jcr4S06884.10 Jcr4S08247.10
Jcr4S10807.10 Jcr4S27116.20 Jcr4S08746.10 Jcr4S05223.20 Jcr4S18867.10 Jcr4S12060.10 Jcr4S27105.10 Jcr4S03139.10 Jcr4S01176.70 Jcr4S14356.10 Jcr4S16827.20 Jcr4S03681.20 Jcr4S19036.10 Jcr4U30857.10 Jcr4S08299.10 Jcr4S01186.120 Jcr4S11744.10 Jcr4S11337.20 Jcr4S15607.10 Jcr4S02923.30 Jcr4S18888.10 Jcr4S08220.30 Jcr4S00219.40 Jcr4S25035.10 Jcr4S13045.40
Jcr4S00151.40 Jcr4S06975.30 Jcr4S16082.40 Jcr4S16920.10 Jcr4S20092.20 Jcr4S00725.50 Jcr4S00492.30 Jcr4S25016.20 Jcr4S03443.10 Jcr4S15147.40 Jcr4S01891.40 Jcr4S20244.10 Jcr4S17579.10 Jcr4S13451.10 Jcr4S20983.20 Jcr4S02586.10 Jcr4S00887.20 Jcr4S00030.290 Jcr4S06505.10 Jcr4S04508.40 Jcr4S07176.40 Jcr4U28958.30 Jcr4S00785.110 Jcr4S13143.10 Jcr4S01744.20
Jcr4S00779.80 Jcr4S00439.10 Jcr4S03546.40 Jcr4S17895.10 Jcr4U32910.10 Jcr4S06739.10 Jcr4U35112.10 Jcr4S25072.10 Jcr4S25781.10 Jcr4S04272.20 Jcr4S03344.60 Jcr4S11041.30 Jcr4S12930.10 Jcr4U33315.10 Jcr4S06351.50 Jcr4S27068.20 Jcr4S12241.10 Jcr4S06090.10 Jcr4S05430.20 Jcr4S00971.30 Jcr4S03325.30 Jcr4S10576.10 Jcr4S28630.10 Jcr4S00688.110 Jcr4S18310.10
Jcr4U29018.40 Jcr4S02632.30 Jcr4S25948.10 Jcr4S03513.10 Jcr4S23058.10 Jcr4S00582.120 Jcr4S00484.90 Jcr4S05118.10 Jcr4S13384.10 Jcr4S04638.20 Jcr4S00874.50 Jcr4S13326.30 Jcr4S06487.20 Jcr4S24716.10 Jcr4S03885.80 Jcr4S05797.20 Jcr4S25656.20 Jcr4S00631.30 Jcr4S00320.140 Jcr4S03554.20 Jcr4S07827.10 Jcr4S00880.100 Jcr4S17262.30 Jcr4S16531.10 Jcr4S09627.10
Jcr4S00608.10 Jcr4S08084.10 Jcr4S17804.10 Jcr4S19177.10 Jcr4U30544.10 Jcr4S14961.10 Jcr4S04730.30 Jcr4S05028.10 Jcr4S27930.10 Jcr4S06366.20 Jcr4S02619.10 Jcr4S04139.40 Jcr4S22698.10 Jcr4S00496.60 Jcr4S08308.10 Jcr4S08039.20 Jcr4S16263.10 Jcr4S06213.20 Jcr4S00266.110 Jcr4S12722.10 Jcr4S05663.30 Jcr4S03388.70 Jcr4S07351.30 Jcr4S09722.10 Jcr4S05693.50
Jcr4S00004.30 Jcr4S00313.110 Jcr4S09754.20 Jcr4S04091.20 Jcr4S08055.30 Jcr4S06360.30 Jcr4S28625.10 Jcr4S06149.20 Jcr4S01929.10 Jcr4S13029.30 Jcr4S10716.20 Jcr4S00035.110 Jcr4S07997.20 Jcr4S09865.20 Jcr4S00609.70 Jcr4S00021.40 Jcr4S00240.150 Jcr4S04708.30 Jcr4S11182.20 Jcr4S06685.10 Jcr4S05624.10 Jcr4S04401.10 Jcr4S00002.260 Jcr4S28137.10 Jcr4S01015.60
Jcr4S01391.20 Jcr4S07558.10 Jcr4S02746.10 Jcr4S02898.70 Jcr4S02924.70 Jcr4S08135.10 Jcr4S03707.20 Jcr4S00263.30 Jcr4S00187.40 Jcr4S28117.10 Jcr4S19985.10 Jcr4S07377.40 Jcr4S01932.70 Jcr4S25907.10 Jcr4U29916.30 Jcr4S11546.10 Jcr4S11618.20 Jcr4S00464.120 Jcr4S01786.20 Jcr4S28251.10 Jcr4S10691.10 Jcr4S15792.10 Jcr4S08180.10 Jcr4S07413.10 Jcr4S19181.30
Jcr4S09502.20 Jcr4S00004.460 Jcr4S11510.10 Jcr4S27754.10 Jcr4S13326.10 Jcr4S09040.10 Jcr4U30690.10 Jcr4S05585.20 Jcr4S13241.20 Jcr4S04828.50 Jcr4U29429.20 Jcr4S14925.10 Jcr4S26630.30 Jcr4S01823.40 Jcr4S00846.10 Jcr4S01592.30 Jcr4S01895.30 Jcr4S03824.40 Jcr4S04248.40 Jcr4S13674.20 Jcr4S21552.10 Jcr4S15570.20 Jcr4S00025.270 Jcr4S05135.20 Jcr4S25802.10
Jcr4S02414.20 Jcr4S02862.90 Jcr4S01594.10 Jcr4S05680.10 Jcr4S02119.40 Jcr4S16904.10 Jcr4S00283.60 Jcr4S20858.10 Jcr4S25906.10 Jcr4S00841.50 Jcr4S25608.10 Jcr4S00123.30 Jcr4U31738.10 Jcr4S00647.20 Jcr4S02153.30 Jcr4S19385.10 Jcr4S08987.20 Jcr4U31294.20 Jcr4S02707.20 Jcr4S13180.10 Jcr4S21620.20 Jcr4S20775.30 Jcr4S04050.40 Jcr4S03047.20 Jcr4S00803.20
Jcr4S06180.40 Jcr4S03871.10 Jcr4S05241.30 Jcr4S12716.20 Jcr4S25178.10 Jcr4S01129.50 Jcr4S27636.20 Jcr4S00051.110 Jcr4S05305.20 Jcr4S00109.40 Jcr4S09370.10 Jcr4S09527.20 Jcr4S16594.10 Jcr4S02081.30 Jcr4S06145.20 Jcr4S01385.10 Jcr4S00909.100 Jcr4S01367.40 Jcr4U29935.20 Jcr4S03716.10 Jcr4S07644.20 Jcr4S02470.50 Jcr4S00254.60 Jcr4S20300.20 Jcr4S10966.10
Jcr4S01643.20 Jcr4S09610.10 Jcr4S12896.10 Jcr4S00016.10 Jcr4S03639.30 Jcr4S01256.50 Jcr4S01782.60 Jcr4S09962.20 Jcr4S16709.10 Jcr4S07205.10 Jcr4S12328.10 Jcr4S28541.10 Jcr4S00846.60 Jcr4S04443.30 Jcr4S07071.30 Jcr4S00004.260 Jcr4S06228.50 Jcr4S15185.10 Jcr4S04455.50 Jcr4U29903.10 Jcr4S01087.30 Jcr4S00669.10 Jcr4S20482.10 Jcr4S08009.30 Jcr4S01482.40
Jcr4S00260.90 Jcr4S08317.10 Jcr4S13370.10 Jcr4S16479.10 Jcr4S10918.30 Jcr4S22810.10 Jcr4S09168.40 Jcr4S00118.60 Jcr4S01445.20 Jcr4S00681.40 Jcr4S22855.10 Jcr4S03983.10 Jcr4S01969.10 Jcr4S19142.10 Jcr4S16739.10 Jcr4S01292.30 Jcr4S17895.20 Jcr4S04241.10 Jcr4S10871.20 Jcr4S26594.10 Jcr4S06036.20 Jcr4S02266.20 Jcr4S02587.10 Jcr4S00355.60 Jcr4S12547.20
Jcr4S00632.40 Jcr4U29111.30 Jcr4S08978.10 Jcr4S15717.10 Jcr4S07176.10 Jcr4S03755.10 Jcr4S02283.50 Jcr4S16850.20 Jcr4S15013.10 Jcr4S03779.10 Jcr4S12074.20 Jcr4S26051.10 Jcr4S07226.30 Jcr4S13566.20 Jcr4U30928.10 Jcr4S27021.20 Jcr4S01825.10 Jcr4S00544.40 Jcr4S00649.80 Jcr4S01053.10 Jcr4S02777.40 Jcr4S07968.30 Jcr4S05709.10 Jcr4S03298.10 Jcr4S00282.100
Jcr4S10905.10 Jcr4S02918.10 Jcr4S11183.10 Jcr4S11520.10 Jcr4S10711.10 Jcr4S11084.40 Jcr4S00185.50 Jcr4S20159.10 Jcr4S20113.10 Jcr4S01866.110 Jcr4S05450.20 Jcr4S25937.10 Jcr4U35592.10 Jcr4S13752.20 Jcr4S00614.30 Jcr4S15147.30 Jcr4S05907.20 Jcr4S00282.130 Jcr4S06315.10 Jcr4S03433.20 Jcr4S02488.20 Jcr4S01946.10 Jcr4S15995.10 Jcr4S08180.20 Jcr4S00690.10
Jcr4S18082.10 Jcr4S00155.40 Jcr4S28229.10 Jcr4S02051.10 Jcr4U29303.10 Jcr4S14915.10 Jcr4S00005.280 Jcr4S11484.20 Jcr4S06983.30 Jcr4S16582.10 Jcr4S09766.20 Jcr4S01938.10 Jcr4S10778.10 Jcr4S01237.90 Jcr4S10787.20 Jcr4S01718.10 Jcr4S00946.30 Jcr4S03757.20 Jcr4U29987.10 Jcr4S01805.10 Jcr4S02551.30 Jcr4S00360.20 Jcr4S04448.10 Jcr4S20550.10 Jcr4S07488.10
Jcr4S05036.40 Jcr4S00007.230 Jcr4S15222.20 Jcr4S05012.20 Jcr4S03605.60 Jcr4S12017.20 Jcr4S00022.130 Jcr4S09572.20 Jcr4U33919.10 Jcr4S00484.10 Jcr4S00425.50 Jcr4U35116.10 Jcr4S09763.30 Jcr4S18969.10 Jcr4U29164.10 Jcr4S25873.10 Jcr4S16300.10 Jcr4S00468.60 Jcr4S22892.10 Jcr4S06257.10 Jcr4S12984.10 Jcr4S05614.20 Jcr4S13866.10 Jcr4S03610.70 Jcr4S03448.40
Jcr4S07206.20 Jcr4S20361.10 Jcr4S04873.30 Jcr4U31450.10 Jcr4S03217.50 Jcr4S05861.20 Jcr4S05283.50 Jcr4S03980.30 Jcr4S11053.20 Jcr4S01721.20 Jcr4S00799.30 Jcr4U32321.10 Jcr4S09547.10 Jcr4S08055.20 Jcr4U29224.20 Jcr4S01124.30 Jcr4S00609.80 Jcr4S13404.10 Jcr4S00527.10 Jcr4S02777.30 Jcr4S02094.40 Jcr4S00129.70 Jcr4S01763.60 Jcr4S05822.30 Jcr4S01944.90
Jcr4S00336.10 Jcr4S15636.20 Jcr4S00039.70 Jcr4S12291.20 Jcr4S07716.10 Jcr4S15882.10 Jcr4S07990.30 Jcr4S08031.10 Jcr4S12402.30 Jcr4U28969.10 Jcr4S05190.10 Jcr4S01019.20 Jcr4S21577.10 Jcr4S00684.20 Jcr4U36299.10 Jcr4S12014.10 Jcr4S01033.40 Jcr4S07462.10 Jcr4S00031.130 Jcr4S24929.10 Jcr4S22649.10 Jcr4U29192.10 Jcr4S05024.10 Jcr4S00304.80 Jcr4S04547.10
Jcr4S10519.40 Jcr4S12982.10 Jcr4S00926.10 Jcr4S05566.30 Jcr4S06252.10 Jcr4S01051.60 Jcr4S07277.30 Jcr4S06821.20 Jcr4S06632.40 Jcr4S00668.70 Jcr4S00979.40 Jcr4S02068.30 Jcr4S16480.10 Jcr4S15354.20 Jcr4S01534.50 Jcr4S08052.20 Jcr4S08099.20 Jcr4S11055.70 Jcr4S04712.30 Jcr4U30279.10 Jcr4S01331.40 Jcr4S07965.30 Jcr4S16917.10 Jcr4S02456.70 Jcr4S00101.140
Jcr4S09242.20 Jcr4S08496.20 Jcr4U29548.20 Jcr4S04812.10 Jcr4S08655.10 Jcr4S02703.30 Jcr4S01195.20 Jcr4S00172.60 Jcr4S08803.10 Jcr4S14424.10 Jcr4U30811.20 Jcr4S05348.10 Jcr4S01782.70 Jcr4S07259.20 Jcr4S07877.10 Jcr4S04949.10 Jcr4S09458.30 Jcr4S02762.60 Jcr4S16782.10 Jcr4S15455.10 Jcr4S10519.50 Jcr4S19624.20 Jcr4S00533.10 Jcr4S21796.10 Jcr4U37660.30
Jcr4S05101.10 Jcr4S06140.20 Jcr4S07620.10 Jcr4S07719.50 Jcr4U30944.20 Jcr4S14200.10 Jcr4S04357.30 Jcr4S00112.170 Jcr4S26217.20 Jcr4S28293.10 Jcr4S25821.10 Jcr4S09803.30 Jcr4S08715.20 Jcr4S00182.100 Jcr4S05638.30 Jcr4U36913.10 Jcr4S02907.30 Jcr4S02593.90 Jcr4U32483.10 Jcr4S03722.20 Jcr4S13144.10 Jcr4S27812.10 Jcr4S00594.60 Jcr4S25947.10 Jcr4S03576.60
Jcr4S03491.10 Jcr4S11227.20 Jcr4S00037.220 Jcr4S01684.10 Jcr4S12321.30 Jcr4S09705.10 Jcr4S02849.50 Jcr4S02499.40 Jcr4S09885.10 Jcr4S13753.10 Jcr4S01862.100 Jcr4S13134.10 Jcr4S13747.10 Jcr4S15556.10 Jcr4S00700.20 Jcr4S00809.10 Jcr4S02012.20 Jcr4S00436.40 Jcr4S01404.10 Jcr4S02015.50 Jcr4S20106.10 Jcr4S02215.40 Jcr4S00188.40 Jcr4S03778.10 Jcr4S07780.10
Jcr4S09348.70 Jcr4S00472.70 Jcr4S06360.20 Jcr4S06457.20 Jcr4S06486.10 Jcr4S25580.10 Jcr4S06385.10 Jcr4S24447.10 Jcr4S25282.10 Jcr4S01232.130 Jcr4S00674.90 Jcr4S00570.90 Jcr4S01848.20 Jcr4S01008.50 Jcr4S25514.10 Jcr4S09577.10 Jcr4S04488.10 Jcr4U30406.10 Jcr4S28637.10 Jcr4S00042.30 Jcr4S20227.10 Jcr4S00344.20 Jcr4S00058.20 Jcr4S13394.10 Jcr4S21140.10
Jcr4S05260.20 Jcr4S12843.20 Jcr4S07786.10 Jcr4S01483.10 Jcr4S08090.20 Jcr4S16563.20 Jcr4S14196.10 Jcr4S04247.50 Jcr4S25584.20 Jcr4S01458.20 Jcr4S05658.10 Jcr4S01655.10 Jcr4S13315.20 Jcr4S13050.20 Jcr4S00622.50 Jcr4S09912.10 Jcr4S03184.10 Jcr4S03571.30 Jcr4U32241.10 Jcr4S04670.20 Jcr4S05188.60 Jcr4S21881.10 Jcr4U31459.10 Jcr4S16016.10 Jcr4S00410.80
Jcr4S03466.10 Jcr4S07198.20 Jcr4S04745.10 Jcr4S01992.50 Jcr4S04071.50 Jcr4S01043.20 Jcr4S00271.30 Jcr4S24519.10 Jcr4S13134.30 Jcr4S07751.10 Jcr4S10457.10 Jcr4S00877.30 Jcr4S01103.60 Jcr4S00160.30 Jcr4S07076.20 Jcr4S09793.20 Jcr4S00063.200 Jcr4S15912.10 Jcr4S02171.20 Jcr4S00507.30 Jcr4S00260.40 Jcr4S00363.70 Jcr4S00059.180 Jcr4S20641.20 Jcr4S00489.110
Jcr4S04248.60 Jcr4S15201.10 Jcr4S13038.10 Jcr4S01405.50 Jcr4S01195.70 Jcr4S00968.10 Jcr4S11497.20 Jcr4S01470.10 Jcr4S00021.140 Jcr4S04674.20 Jcr4S16622.20 Jcr4S00691.20 Jcr4S14938.10 Jcr4S15515.10 Jcr4U30831.20 Jcr4S05379.40 Jcr4U36424.10 Jcr4S10787.10 Jcr4S15984.10 Jcr4S04244.30 Jcr4S21209.10 Jcr4S01734.30 Jcr4S00002.200 Jcr4S12319.10 Jcr4S00216.10
Jcr4S01214.50 Jcr4S05526.20 Jcr4U28983.20 Jcr4S19826.10 Jcr4S03060.40 Jcr4S07134.20 Jcr4S00982.30 Jcr4S25940.30 Jcr4S02184.10 Jcr4S12958.30 Jcr4S08484.10 Jcr4S06469.30 Jcr4S00140.30 Jcr4S02505.50 Jcr4S18431.20 Jcr4S00360.30 Jcr4S21412.20 Jcr4S24839.20 Jcr4S04163.20 Jcr4S02135.10 Jcr4S00353.50 Jcr4S04545.10 Jcr4S01059.70 Jcr4S09622.10 Jcr4S24606.10
Jcr4S00077.50 Jcr4S00773.50 Jcr4S00100.190 Jcr4S08376.20 Jcr4S26176.10 Jcr4S00349.60 Jcr4S04122.20 Jcr4S06343.20 Jcr4S06084.40 Jcr4S01893.30 Jcr4S02205.20 Jcr4S12824.10 Jcr4S23123.10 Jcr4S03476.50 Jcr4S00637.70 Jcr4S27554.20 Jcr4S04105.10 Jcr4S07069.20 Jcr4S26425.10 Jcr4S11200.30 Jcr4S03523.10 Jcr4S01203.90 Jcr4S19617.10 Jcr4S03520.30 Jcr4S20059.10
Jcr4S10398.20 Jcr4S11129.10 Jcr4S04529.20 Jcr4S07807.10 Jcr4S00913.70 Jcr4U30040.10 Jcr4S00381.70 Jcr4S02813.40 Jcr4S04351.20 Jcr4S25393.20 Jcr4S15557.10 Jcr4S00304.140 Jcr4S00260.80 Jcr4S03567.10 Jcr4S06974.10 Jcr4U29224.10 Jcr4S02483.10 Jcr4S13566.10 Jcr4S09301.20 Jcr4S24770.10 Jcr4S07375.20 Jcr4S28041.10 Jcr4S08010.10 Jcr4S14346.20 Jcr4S21283.40
Jcr4S02717.10 Jcr4S13886.20 Jcr4S01429.40 Jcr4S25984.30 Jcr4S02449.10 Jcr4S16018.10 Jcr4S04473.10 Jcr4S25978.10 Jcr4S07767.10 Jcr4S04255.70 Jcr4U29101.10 Jcr4S04241.40 Jcr4S03321.10 Jcr4S09323.20 Jcr4S00397.20 Jcr4S13467.20 Jcr4S03776.20 Jcr4S13081.10 Jcr4S00672.80 Jcr4S10387.10 Jcr4S26101.20 Jcr4S06389.20 Jcr4S00031.70 Jcr4S00126.150 Jcr4S27236.10
Jcr4S11004.20 Jcr4S00028.30 Jcr4S20573.10 Jcr4S11435.20 Jcr4S00346.80 Jcr4S08780.10 Jcr4S06795.10 Jcr4S02190.60 Jcr4S05046.20 Jcr4S00666.70 Jcr4U31755.10 Jcr4U29891.10 Jcr4S13096.20 Jcr4S11002.10 Jcr4U30987.30 Jcr4S06664.40 Jcr4S20673.10 Jcr4S01675.10 Jcr4S17857.10 Jcr4S22403.10 Jcr4S02084.10 Jcr4S00129.60 Jcr4S00998.30 Jcr4S08166.10 Jcr4S12175.30
Jcr4S02068.40 Jcr4S14868.20 Jcr4S10243.10 Jcr4S00408.110 Jcr4S22761.10 Jcr4S06095.20 Jcr4S11517.30 Jcr4S04643.10 Jcr4S08081.20 Jcr4S08648.30 Jcr4U29126.10 Jcr4S01953.30 Jcr4S05431.20 Jcr4S04739.60 Jcr4S02370.80 Jcr4S03054.10 Jcr4S13849.30 Jcr4S09339.20 Jcr4S15792.20 Jcr4S01162.90 Jcr4S05286.20 Jcr4S05477.40 Jcr4S22320.30 Jcr4S00031.30 Jcr4S00113.120
Jcr4S01233.70 Jcr4S26456.10 Jcr4S11015.20 Jcr4U31315.10 Jcr4S03040.30 Jcr4S05722.10 Jcr4S16381.10 Jcr4S03698.40 Jcr4S00496.90 Jcr4S05528.60 Jcr4S23831.10 Jcr4S27263.10 Jcr4S08437.10 Jcr4S02712.20 Jcr4S00968.20 Jcr4U36088.10 Jcr4U30964.20 Jcr4S02528.20 Jcr4U31521.10 Jcr4S13711.20 Jcr4S01936.50 Jcr4S19171.20 Jcr4U28761.10 Jcr4U31514.10 Jcr4S02137.40
Jcr4S01593.20 Jcr4S04197.30 Jcr4S09348.40 Jcr4S18733.10 Jcr4S00662.20 Jcr4S11883.30 Jcr4S01954.80 Jcr4S00273.130
